DUMP biosynthesis in Momordica charantia

Class: Pyrimidine metabolism. Proteins placed by automatic annotation (unreviewed entries).

Sub-pathway: dUMP from dCTP (dUTP route)
Step 2 of 2: dUTP diphosphatase (EC 3.6.1.23). Genes: LOC111014003 (A0A6J1CSW8)
  dUTP + H2O = dUMP + diphosphate + H(+) [RHEA:10248]
